Pathway: Glycine, serine and threonine metabolism - Petrotoga mobilis
KEGG pathway pmo00260
Organism: Petrotoga mobilis (Prokaryotes > Bacteria > Thermotogota > Petrotoga)
Projected from a reference pathway through KEGG orthologs, so not all of it need apply to this organism.
Class: Metabolism > Amino acid metabolism

[Threonine biosynthesis, aspartate => homoserine => threonine (module M00018, complete in this genome)]
1. L-Aspartate => 4-Phospho-L-aspartate. ATP + L-Aspartate <=> ADP + 4-Phospho-L-aspartate (R00480, EC 2.7.2.4). Catalysed by aspartate kinase: Pmob_1221.
2. 4-Phospho-L-aspartate => L-Aspartate 4-semialdehyde. L-Aspartate 4-semialdehyde + Orthophosphate + NADP+ <=> 4-Phospho-L-aspartate + NADPH + H+ (R02291, EC 1.2.1.11). Catalysed by aspartate-semialdehyde dehydrogenase: Pmob_1226.
3. L-Aspartate 4-semialdehyde <=> L-Homoserine. L-Homoserine + NAD+ <=> L-Aspartate 4-semialdehyde + NADH + H+ (R01773, EC 1.1.1.3). Catalysed by homoserine dehydrogenase: Pmob_1153. Alternatively: L-Homoserine + NADP+ <=> L-Aspartate 4-semialdehyde + NADPH + H+ (R01775, EC 1.1.1.3). Catalysed by homoserine dehydrogenase: Pmob_1153.
4. L-Homoserine => O-Phospho-L-homoserine. ATP + L-Homoserine <=> ADP + O-Phospho-L-homoserine (R01771, EC 2.7.1.39). Catalysed by homoserine kinase: Pmob_1581.
5. O-Phospho-L-homoserine => L-Threonine. O-Phospho-L-homoserine + H2O <=> L-Threonine + Orthophosphate (R01466, EC 4.2.3.1). Catalysed by threonine synthase: Pmob_1152, Pmob_1728.

[Glycine cleavage system (module M00621, complete in this genome)]
1. Glycine + Lipoylprotein <=> [Protein]-S8-aminomethyldihydrolipoyllysine + CO2 (R03425, EC 1.4.4.2). Catalysed by glycine cleavage system P protein (glycine dehydrogenase) subunit 1: Pmob_1913; glycine cleavage system P protein (glycine dehydrogenase) subunit 2: Pmob_1914.
2. [Protein]-S8-aminomethyldihydrolipoyllysine + Tetrahydrofolate <=> Dihydrolipoylprotein + 5,10-Methylenetetrahydrofolate + Ammonia (R04125, EC 2.1.2.10). Catalysed by glycine cleavage system T protein (aminomethyltransferase): Pmob_1912.
3. Dihydrolipoylprotein => Lipoylprotein. Dihydrolipoylprotein + NAD+ <=> Lipoylprotein + NADH + H+ (R03815, EC 1.8.1.4). Catalysed by dihydrolipoyl dehydrogenase: Pmob_0839.
4. From the substrate of step 2: Glycine + Tetrahydrofolate => Ammonia + 5,10-Methylenetetrahydrofolate. Glycine + Tetrahydrofolate + NAD+ <=> 5,10-Methylenetetrahydrofolate + Ammonia + CO2 + NADH + H+ (R01221, EC 1.4.1.27). Catalysed by glycine cleavage system P protein (glycine dehydrogenase) subunit 1: Pmob_1913; glycine cleavage system P protein (glycine dehydrogenase) subunit 2: Pmob_1914; dihydrolipoyl dehydrogenase: Pmob_0839; glycine cleavage system T protein (aminomethyltransferase): Pmob_1912; glycine cleavage system H protein: Pmob_0244.

[Further reactions]
  Glycine <=> L-Serine. 5,10-Methylenetetrahydrofolate + Glycine + H2O <=> Tetrahydrofolate + L-Serine (R00945, EC 2.1.2.1). Catalysed by glycine hydroxymethyltransferase: Pmob_1468.
  L-Serine => Pyruvate. L-Serine <=> Pyruvate + Ammonia (R00220, EC 4.3.1.17). Catalysed by L-serine dehydratase: Pmob_1759, Pmob_1760.
  O-Phospho-L-serine => L-Serine. O-Phospho-L-serine + H2O <=> L-Serine + Orthophosphate (R00582, EC 3.1.3.3). Catalysed by phosphoserine phosphatase: Pmob_0045.
  L-Threonine <=> Glycine. L-Threonine <=> Glycine + Acetaldehyde (R00751, EC 4.1.2.48). Catalysed by threonine aldolase: Pmob_0162.
  Glycine <=> L-2-Amino-3-oxobutanoic acid. Acetyl-CoA + Glycine <=> CoA + L-2-Amino-3-oxobutanoic acid (R00371, EC 2.3.1.29). Catalysed by glycine C-acetyltransferase: Pmob_1549.
  Glycine <=> L-Allothreonine. L-Allothreonine <=> Glycine + Acetaldehyde (R06171, EC 4.1.2.48). Catalysed by threonine aldolase: Pmob_0162.
  L-Threonine => L-2-Amino-3-oxobutanoic acid. L-Threonine + NAD+ <=> L-2-Amino-3-oxobutanoic acid + NADH + H+ (R01465, EC 1.1.1.103). Catalysed by threonine 3-dehydrogenase: Pmob_1548.
  L-Serine <=> Hydroxypyruvate. L-Serine + Pyruvate <=> Hydroxypyruvate + L-Alanine (R00585, EC 2.6.1.51). Catalysed by serine---pyruvate transaminase: Pmob_0257.
  L-Serine => L-Tryptophan. L-Serine + Indoleglycerol phosphate <=> L-Tryptophan + D-Glyceraldehyde 3-phosphate + H2O (R02722, EC 4.2.1.20). Catalysed by tryptophan synthase alpha chain: Pmob_1207; tryptophan synthase beta chain: Pmob_1208.
  D-Glycerate <=> Hydroxypyruvate. D-Glycerate + NAD+ <=> Hydroxypyruvate + NADH + H+ (R01388, EC 1.1.1.81). Catalysed by hydroxypyruvate reductase: Pmob_0258.
  D-Glycerate <=> Hydroxypyruvate. D-Glycerate + NADP+ <=> Hydroxypyruvate + NADPH + H+ (R01392, EC 1.1.1.81). Catalysed by hydroxypyruvate reductase: Pmob_0258.
  D-Glycerate => 2-Phospho-D-glycerate. D-Glycerate + ATP <=> 2-Phospho-D-glycerate + ADP (R08572, EC 2.7.1.165). Catalysed by glycerate 2-kinase: Pmob_0534.
  2-Phospho-D-glycerate <=> 3-Phospho-D-glycerate (R01518, EC 5.4.2.12). Catalysed by 2,3-bisphosphoglycerate-independent phosphoglycerate mutase: Pmob_0139.

[Modules complete in this genome]
  Threonine biosynthesis, aspartate => homoserine => threonine (M00018)
  Glycine cleavage system (M00621)
